Pathway: beta-Alanine metabolism - Paraburkholderia megapolitana
KEGG pathway pmeg00410
Organism: Paraburkholderia megapolitana (Prokaryotes > Bacteria > Betaproteobacteria > Paraburkholderia)
Projected from a reference pathway through KEGG orthologs, so not all of it need apply to this organism.
Class: Metabolism > Metabolism of other amino acids

Pyrimidine degradation, uracil => beta-alanine, thymine => 3-aminoisobutanoate (module M00046, complete in this genome):
(1) Uracil <=> 5,6-Dihydrouracil. 5,6-Dihydrouracil + NAD+ <=> Uracil + NADH + H+ (R00977, EC 1.3.1.1). Catalysed by dihydropyrimidine dehydrogenase (NAD+) subunit PreT: FNZ07_25850; dihydropyrimidine dehydrogenase (NAD+) subunit PreA: preA (FNZ07_25845).
(2) 5,6-Dihydrouracil <=> 3-Ureidopropionate. 5,6-Dihydrouracil + H2O <=> 3-Ureidopropionate (R02269, EC 3.5.2.2). Catalysed by dihydropyrimidinase: hydA (FNZ07_25835).
(3) 3-Ureidopropionate <=> beta-Alanine. 3-Ureidopropionate + H2O <=> beta-Alanine + CO2 + Ammonia (R00905, EC 3.5.1.6). Catalysed by beta-ureidopropionase / N-carbamoyl-L-amino-acid hydrolase: FNZ07_19135, FNZ07_25855.
(4) New starting compound: Thymine => (R)-5,6-Dihydrothymine. (R)-5,6-Dihydrothymine + NAD+ <=> Thymine + NADH + H+ (R11026, EC 1.3.1.1). Catalysed by dihydropyrimidine dehydrogenase (NAD+) subunit PreT: FNZ07_25850; dihydropyrimidine dehydrogenase (NAD+) subunit PreA: preA.
(5) (R)-5,6-Dihydrothymine => (R)-3-Ureidoisobutyrate. (R)-5,6-Dihydrothymine + H2O <=> (R)-3-Ureidoisobutyrate (R03055, EC 3.5.2.2). Catalysed by dihydropyrimidinase: hydA.
(6) (R)-3-Ureidoisobutyrate => (R)-3-Amino-2-methylpropanoate. (R)-3-Ureidoisobutyrate + H2O <=> (R)-3-Amino-2-methylpropanoate + CO2 + Ammonia (R04666, EC 3.5.1.6). Catalysed by beta-ureidopropionase / N-carbamoyl-L-amino-acid hydrolase: FNZ07_19135, FNZ07_25855.

Further reactions:
- Propenoyl-CoA <=> 3-Hydroxypropionyl-CoA. 3-Hydroxypropionyl-CoA <=> Propenoyl-CoA + H2O (R03045, EC 4.2.1.17). Catalysed by enoyl-CoA hydratase: FNZ07_30985.
- 3-Oxopropanoate => Acetyl-CoA. 3-Oxopropanoate + CoA + NAD+ <=> Acetyl-CoA + CO2 + NADH + H+ (R00705, EC 1.2.1.18, 1.2.1.27). Catalysed by malonate-semialdehyde dehydrogenase (acetylating) / methylmalonate-semialdehyde dehydrogenase: FNZ07_32865, FNZ07_33275.
- 3-Oxopropanoate => Acetyl-CoA. 3-Oxopropanoate + CoA + NADP+ <=> Acetyl-CoA + CO2 + NADPH + H+ (R00706, EC 1.2.1.18). Catalysed by malonate-semialdehyde dehydrogenase (acetylating) / methylmalonate-semialdehyde dehydrogenase: FNZ07_32865, FNZ07_33275.
- 3-Oxopropanoate <=> beta-Alanine. L-Alanine + 3-Oxopropanoate <=> Pyruvate + beta-Alanine (R00907, EC 2.6.1.18). Catalysed by beta-alanine--pyruvate transaminase: FNZ07_07715, FNZ07_18495, FNZ07_19575.
- beta-Alanine <=> 3-Oxopropanoate. beta-Alanine + 2-Oxoglutarate <=> 3-Oxopropanoate + L-Glutamate (R00908, EC 2.6.1.19). Catalysed by 4-aminobutyrate aminotransferase: FNZ07_01850; 4-aminobutyrate aminotransferase / (S)-3-amino-2-methylpropionate transaminase / 5-aminovalerate transaminase: FNZ07_24535.
- beta-Alanine => Pantothenate. ATP + (R)-Pantoate + beta-Alanine <=> AMP + Diphosphate + Pantothenate (R02473, EC 6.3.2.1). Catalysed by pantoate--beta-alanine ligase: FNZ07_18735.
- L-Aspartate => beta-Alanine. L-Aspartate <=> beta-Alanine + CO2 (R00489, EC 4.1.1.11, 4.1.1.15). Catalysed by aspartate 1-decarboxylase: FNZ07_18730; glutamate decarboxylase: FNZ07_07810.
- 3-Aminopropanal => beta-Alanine. 3-Aminopropanal + NAD+ + H2O <=> beta-Alanine + NADH + H+ (R00904, EC 1.2.1.3). Catalysed by aldehyde dehydrogenase (NAD+): FNZ07_02345, FNZ07_13335, FNZ07_16440, FNZ07_18880.
- 4-Aminobutyraldehyde => 4-Aminobutanoate. 4-Aminobutyraldehyde + NAD+ + H2O <=> 4-Aminobutanoate + NADH + H+ (R02549, EC 1.2.1.19, 1.2.1.3). Catalysed by aldehyde dehydrogenase (NAD+): FNZ07_02345, FNZ07_13335, FNZ07_16440, FNZ07_18880; aminobutyraldehyde dehydrogenase: FNZ07_17485.

Compounds on the reference map, across all species:
Acetyl-CoA; L-Aspartate; Malonyl-CoA; beta-Alanine; Propanoyl-CoA; Uracil; L-Histidine; 3-Oxopropanoate; Spermidine; 4-Aminobutanoate; Malonate; Carnosine; 5,6-Dihydrouracil; 4-Aminobutyraldehyde; Spermine; Propynoate; Pantothenate; Propenoyl-CoA; 1,3-Diaminopropane; 3-Hydroxypropanoate; N-Acetyl-beta-alanine; beta-Alanyl-N(pi)-methyl-L-histidine; beta-Alanyl-CoA; 3-Ureidopropionate; D-4'-Phosphopantothenate; Quinolinate; beta-Alanyl-L-arginine; beta-Alanyl-L-lysine; 3-Aminopropanal; 3-Hydroxypropionyl-CoA; beta-Nitropropanoate; 3-Aminopropiononitrile

Modules complete in this genome:
- Pyrimidine degradation, uracil => beta-alanine, thymine => 3-aminoisobutanoate (M00046)

Related pathways:
- Fatty acid biosynthesis; Pyrimidine metabolism; Alanine, aspartate and glutamate metabolism; Arginine and proline metabolism; Cyanoamino acid metabolism; Propanoate metabolism; Pantothenate and CoA biosynthesis
